CDP-diacylglycerol biosynthesis in Peptostreptococcus russellii

Class: Phospholipid metabolism. Proteins placed by automatic annotation (unreviewed entries).

Sub-pathway: CDP-diacylglycerol from sn-glycerol 3-phosphate
Step 3 of 3: phosphatidate cytidylyltransferase (EC 2.7.7.41). Genes: SAMN05216454_1083 (A0A1H8IEM3), UF10_04645 (A0A2P7Q1Q8)
  a 1,2-diacyl-sn-glycero-3-phosphate + CTP + H(+) = a CDP-1,2-diacyl-sn-glycerol + diphosphate [RHEA:16229]
